One subsystem of EMBL GEMs Xenorhabdus japonica DSM 16522, a genome-scale metabolic model of Xenorhabdus japonica DSM 16522: 35 reactions and 49 genes.
The model file names no subsystems; reactions are grouped by the subsystem or pathway that their identifiers have in BiGG, VMH, KEGG or MetaCyc, so a group may be only a fragment of its pathway.

- ADP [cytosol] + Phosphate [cytosol] + 4 H+ [periplasm] => ATP [cytosol] + 3 H+ [cytosol] + H2O [cytosol]. ATP synthase (four protons for one ATP) (periplasm) (EC 3.6.3.14), encoded by (WP_086109480.1 and WP_092519248.1 and WP_092519249.1 and WP_092519250.1 and WP_092519251.1 and WP_092519252.1 and WP_092519253.1 and WP_092519265.1) or (WP_086109480.1 and WP_092519248.1 and WP_092519249.1 and WP_092519250.1 and WP_092519251.1 and WP_092519252.1 and WP_092519253.1 and WP_092519254.1 and WP_092519265.1).
- 2 H+ [cytosol] + 0.5 O2 [cytosol] + Ubiquinol-8 [cytosol] => H2O [cytosol] + Ubiquinone-8 [cytosol] + 2 H+ [extracellular space]. Cytochrome oxidase bd (ubiquinol-8: 2 protons), encoded by WP_092518009.1 and WP_092518011.1.
- 2 H+ [cytosol] + 0.5 O2 [cytosol] + Ubiquinol-8 [cytosol] => H2O [cytosol] + Ubiquinone-8 [cytosol] + 2 H+ [periplasm]. Cytochrome oxidase bd (ubiquinol-8: 2 protons) (periplasm), encoded by WP_092518009.1 and WP_092518011.1.
- 2.5 H+ [cytosol] + 0.5 O2 [cytosol] + Ubiquinol-8 [cytosol] => H2O [cytosol] + Ubiquinone-8 [cytosol] + 2.5 H+ [extracellular space]. Cytochrome oxidase bo3 (ubiquinol-8: 2.5 protons), encoded by WP_092520002.1 and WP_092520003.1 and WP_092520004.1 and WP_092520005.1.
- 4 H+ [cytosol] + 0.5 O2 [cytosol] + Ubiquinol-8 [cytosol] => H2O [cytosol] + Ubiquinone-8 [cytosol] + 4 H+ [periplasm]. Cytochrome oxidase bo3 (ubiquinol-8: 4 protons) (periplasm), encoded by WP_092520002.1 and WP_092520003.1 and WP_092520004.1 and WP_092520005.1.
- Formate [cytosol] + 3 H+ [cytosol] + Ubiquinone-8 [cytosol] => CO2 [cytosol] + Ubiquinol-8 [cytosol] + 2 H+ [extracellular space]. Formate dehydrogenase (quinone-8: 2 protons) (EC 1.2.2.1), encoded by WP_092519220.1 and WP_092519221.1 and WP_092519222.1.
- 2 H+ [cytosol] + Ubiquinone-8 [cytosol] + Formate [periplasm] => Ubiquinol-8 [cytosol] + CO2 [periplasm] + H+ [periplasm]. Formate dehydrogenase (quinone-8) (periplasm), encoded by (WP_092519220.1 and WP_092519221.1) or (WP_092519220.1 and WP_092519222.1) or (WP_092519220.1 and WP_092519221.1 and WP_092519222.1).
- 2 H+ [cytosol] + Ubiquinone-8 [cytosol] + Formate [periplasm] => CO2 [cytosol] + Ubiquinol-8 [cytosol] + H+ [periplasm]. Formate dehydrogenase (quinone-8) (periplasm) (EC 1.2.2.1), encoded by WP_092519220.1 and WP_092519221.1 and WP_092519222.1.
- Glycerol 3-phosphate + Ubiquinone-8 => Dihydroxyacetone phosphate + Ubiquinol-8 in the cytosol. Glycerol-3-phosphate dehydrogenase (ubiquinone-8), encoded by WP_092519739.1.
- D-Lactate + Ubiquinone-8 => Pyruvate + Ubiquinol-8 in the cytosol. D-lactate dehydrogenase, encoded by WP_092519653.1.
- L-Lactate + Ubiquinone-8 => Pyruvate + Ubiquinol-8 in the cytosol. L-Lactate dehydrogenase (ubiquinone) (EC 1.1.2.3), encoded by WP_092521407.1.
- 4 H+ [cytosol] + NADH [cytosol] + Ubiquinone-8 [cytosol] => NAD+ [cytosol] + Ubiquinol-8 [cytosol] + 3 H+ [extracellular space]. NADH dehydrogenase (ubiquinone-8 & 3 protons) (EC 1.6.5.3), encoded by WP_045958195.1 and WP_045971450.1 and WP_092518681.1 and WP_092518683.1 and WP_092518685.1 and WP_092518687.1 and WP_092518689.1 and WP_092518691.1 and WP_092518692.1 and WP_092518693.1 and WP_092518694.1 and WP_092518695.1 and WP_092518701.1.
- 4 H+ [cytosol] + NADH [cytosol] + Ubiquinone-8 [cytosol] => NAD+ [cytosol] + Ubiquinol-8 [cytosol] + 3 H+ [periplasm]. NADH dehydrogenase (ubiquinone-8 & 3 protons) (periplasm) (EC 1.6.5.3), encoded by WP_045958195.1 and WP_045971450.1 and WP_092518681.1 and WP_092518683.1 and WP_092518685.1 and WP_092518687.1 and WP_092518689.1 and WP_092518691.1 and WP_092518692.1 and WP_092518693.1 and WP_092518694.1 and WP_092518695.1 and WP_092518701.1.
- H+ + NADH + Ubiquinone-8 => NAD+ + Ubiquinol-8 in the cytosol. NADH dehydrogenase (ubiquinone-8 ), encoded by WP_092519632.1.
- H+ + NADPH + Ubiquinone-8 => NADP+ + Ubiquinol-8 in the cytosol. NADPH Quinone Reductase (Ubiquinone-8), encoded by WP_092520906.1.
- NAD+ + NADPH => NADH + NADP+ in the cytosol. NAD transhydrogenase (EC 1.6.1.3), encoded by WP_092519453.1 or (WP_092519326.1 and WP_092519373.1).
- NADH [cytosol] + NADP+ [cytosol] + 2 H+ [extracellular space] => 2 H+ [cytosol] + NAD+ [cytosol] + NADPH [cytosol]. NAD(P) transhydrogenase (EC 1.6.1.1), encoded by WP_092519326.1 and WP_092519373.1.
- NADH [cytosol] + NADP+ [cytosol] + 2 H+ [periplasm] => 2 H+ [cytosol] + NAD+ [cytosol] + NADPH [cytosol]. NAD(P) transhydrogenase (periplasm) (EC 1.6.1.1), encoded by WP_092519326.1 and WP_092519373.1.
- H+ + NADPH + Oxidized thioredoxin => NADP+ + Reduced thioredoxin in the cytosol. Thioredoxin reductase (NADPH) (EC 1.8.1.9), encoded by WP_092518894.1 or (WP_092516692.1 and WP_092518894.1).
- 2 H+ [cytosol] + Menaquinol 8 [cytosol] + 0.5 O2 [cytosol] => H2O [cytosol] + Menaquinone 8 [cytosol] + 2 H+ [periplasm]. Cytochrome oxidase bd (menaquinol-8: 2 protons) (periplasm), encoded by WP_092518009.1 and WP_092518011.1.
- Formate [cytosol] + 3 H+ [cytosol] + Menaquinone 8 [cytosol] => CO2 [cytosol] + Menaquinol 8 [cytosol] + 2 H+ [extracellular space]. Formate Dehydrogenase (menaquinone-8: 2 protons) (EC 1.2.2.1), encoded by WP_092519220.1 and WP_092519221.1 and WP_092519222.1.
- Menaquinol 8 [cytosol] + Tetrathionate [periplasm] => Menaquinone 8 [cytosol] + 2 H+ [periplasm] + 2 Thiosulfate [periplasm]. Tetrathionate Dehydrogenase menaquinone 8  periplasm, no gene assigned.
- 2 H+ [cytosol] + Menaquinone 8 [cytosol] + Formate [periplasm] => Menaquinol 8 [cytosol] + CO2 [periplasm] + H+ [periplasm]. Formate Dehydrogenase (menaquinone-8) (periplasm), encoded by (WP_092519220.1 and WP_092519221.1) or (WP_092519220.1 and WP_092519221.1 and WP_092519222.1).
- Menaquinol 8 [cytosol] + H+ [periplasm] + Trimethylamine N-oxide [periplasm] => Menaquinone 8 [cytosol] + H2O [periplasm] + Trimethylamine [periplasm]. Trimethylamine N-oxide reductase (menaquinol 8) (periplasm), no gene assigned.
- 2 H+ [cytosol] + Menaquinone 8 [cytosol] + Formate [periplasm] => CO2 [cytosol] + Menaquinol 8 [cytosol] + H+ [periplasm]. Formate Dehydrogenase (menaquinone-8) (periplasm) (EC 1.2.2.1), encoded by WP_092519220.1 and WP_092519221.1 and WP_092519222.1.
- L-Lactate + Menaquinone 8 => Menaquinol 8 + Pyruvate in the cytosol. L-Lactate dehydrogenase (menaquinone) (EC 1.1.2.3), encoded by WP_092521407.1.
- H+ + Menaquinone 8 + NADH => Menaquinol 8 + NAD+ in the cytosol. NADH dehydrogenase (menaquinone-8 & 0 protons), encoded by WP_092519632.1.
- 4 H+ [cytosol] + Menaquinone 8 [cytosol] + NADH [cytosol] => Menaquinol 8 [cytosol] + NAD+ [cytosol] + 3 H+ [periplasm]. NADH dehydrogenase (menaquinone-8 & 3 protons) (periplasm) (EC 1.6.5.3), encoded by WP_045958195.1 and WP_045971450.1 and WP_092518681.1 and WP_092518683.1 and WP_092518685.1 and WP_092518687.1 and WP_092518689.1 and WP_092518691.1 and WP_092518692.1 and WP_092518693.1 and WP_092518694.1 and WP_092518695.1 and WP_092518701.1.
- 3 H+ [cytosol] + Menaquinone 8 [cytosol] + NADH [cytosol] => Menaquinol 8 [cytosol] + NAD+ [cytosol] + 2 H+ [extracellular space]. NADH dehydrogenase (menaquinone-8 & 2 protons) (EC 1.6.5.3), encoded by WP_045958195.1 and WP_045971450.1 and WP_092518681.1 and WP_092518683.1 and WP_092518685.1 and WP_092518687.1 and WP_092518689.1 and WP_092518691.1 and WP_092518692.1 and WP_092518693.1 and WP_092518694.1 and WP_092518695.1 and WP_092518701.1.
- 2-Demethylmenaquinol 8 [cytosol] + Dimethyl sulfoxide [periplasm] => 2-Demethylmenaquinone 8 [cytosol] + Dimethyl sulfide [periplasm] + H2O [periplasm]. Dimethyl sulfoxide reductase (Demethylmenaquinol 8) (periplasm), no gene assigned.
- 2-Demethylmenaquinone 8 [cytosol] + 4 H+ [cytosol] + NADH [cytosol] => 2-Demethylmenaquinol 8 [cytosol] + NAD+ [cytosol] + 3 H+ [periplasm]. NADH dehydrogenase (demethylmenaquinone-8 & 3 protons) (periplasm) (EC 1.6.5.3), encoded by WP_045958195.1 and WP_045971450.1 and WP_092518681.1 and WP_092518683.1 and WP_092518685.1 and WP_092518687.1 and WP_092518689.1 and WP_092518691.1 and WP_092518692.1 and WP_092518693.1 and WP_092518694.1 and WP_092518695.1 and WP_092518701.1.
- 2-Demethylmenaquinone 8 [cytosol] + 3.8 H+ [cytosol] + NADH [cytosol] => 2-Demethylmenaquinol 8 [cytosol] + NAD+ [cytosol] + 2.8 H+ [extracellular space]. NADH dehydrogenase (demethylmenaquinone-8 & 2.8 protons) (EC 1.6.5.3), encoded by WP_045958195.1 and WP_045971450.1 and WP_092518681.1 and WP_092518683.1 and WP_092518685.1 and WP_092518687.1 and WP_092518689.1 and WP_092518691.1 and WP_092518692.1 and WP_092518693.1 and WP_092518694.1 and WP_092518695.1 and WP_092518701.1.
- 2-Demethylmenaquinone 8 + H+ + NADH => 2-Demethylmenaquinol 8 + NAD+ in the cytosol. NADH dehydrogenase (demethylmenaquinone-8 & 0 protons), encoded by WP_092519632.1.
- Fumarate + Ubiquinol-8 => Ubiquinone-8 + Succinate in the cytosol. Fumarate reductase, encoded by WP_092518408.1 and WP_092518409.1 and WP_092518410.1 and WP_092518420.1.
- Ubiquinone-8 + Succinate => Fumarate + Ubiquinol-8 in the cytosol. Succinate dehydrogenase (irreversible), encoded by WP_038237426.1 and WP_092518021.1 and WP_092518023.1 and WP_092518025.1.

Subsystem: Oxidative Phosphorylation